Pathway: Fluorobenzoate degradation - Kutzneria albida
KEGG pathway kal00364
Organism: Kutzneria albida (Prokaryotes > Bacteria > Actinomycetota > Kutzneria)
Genes are placed on KEGG's reference pathway by orthology. The organism may not use every step.
Class: Metabolism > Xenobiotics biodegradation and metabolism

Reactions
2-Bromomaleylacetate => 2-Maleylacetate. 2-Bromomaleylacetate + NADH + H+ <=> 2-Maleylacetate + NAD+ + Bromide (R07781, EC 1.3.1.32). Catalysed by maleylacetate reductase: KALB_5077.
5-Fluoromuconolactone => 2-Maleylacetate. 5-Fluoromuconolactone + H2O <=> 2-Maleylacetate + Hydrofluoric acid (R08120, EC 3.1.1.45). Catalysed by carboxymethylenebutenolidase: KALB_3014, KALB_4597, KALB_650, KALB_183.
4-Fluoromuconolactone => 2-Maleylacetate. 4-Fluoromuconolactone + H2O <=> 2-Maleylacetate + Hydrofluoric acid (R08121, EC 3.1.1.45). Catalysed by carboxymethylenebutenolidase: KALB_3014, KALB_4597, KALB_650, KALB_183.
